One subsystem of ecModel_batch_curated (Yeast-Species-GEMs, ec_Kluyveromyces_lactis_GEM), a genome-scale metabolic model of Kluyveromyces lactis: 154 reactions and 85 genes.

1. acetyl-CoA synthetase nuclear, EC 6.2.1.1
   acetate + ATP + CoA -> acetyl-CoA + AMP + diphosphate  (nucleus)
   Genes: ACS2 [YLR153C]

2. dihydroxyacetone kinase, EC 2.7.1.28, 2.7.1.29
   ATP + glycerone -> ADP + dihydroxyacetone phosphate + H+  (cytoplasm)
   Genes: DAK2 [Q6CWD8_KLULA] or DAK1 [YML070W]

3. triose-phosphate isomerase (No1)
   dihydroxyacetone phosphate + 5.5556e-07 prot_Q6CJG5 -> glyceraldehyde 3-phosphate  (cytoplasm)
   Genes: TPI1 [TPIS_KLULA]

4. glyceraldehyde-3-phosphate dehydrogenase (No1)
   glyceraldehyde 3-phosphate + NAD + phosphate + 9.5785e-06 prot_Q6CX23 -> 1,3-bisphospho-D-glycerate + H+ + NADH  (cytoplasm)

5. diphosphoglyceromutase (No1)
   1,3-bisphospho-D-glycerate + 5.2411e-07 prot_Q6CNK3 -> 2,3-bisphospho-D-glyceric acid + H+  (cytoplasm)
   Genes: GPM1 [Q6CNK3_KLULA]

6. diphosphoglyceromutase (reversible) (No1)
   2,3-bisphospho-D-glyceric acid + H+ + 5.2411e-07 prot_Q6CNK3 -> 1,3-bisphospho-D-glycerate  (cytoplasm)
   Genes: GPM1 [Q6CNK3_KLULA]

7. phosphoglycerate kinase (No1)
   1,3-bisphospho-D-glycerate + ADP + 2.8842e-07 prot_P14828 -> 3-phosphonato-D-glycerate(3-) + ATP  (cytoplasm)
   Genes: PGK1 [PGK_KLULA]

8. phosphoglycerate dehydrogenase (No1)
   3-phosphonato-D-glycerate(3-) + NAD + 8.9318e-07 prot_Q6CTX5 -> 3-phospho-hydroxypyruvate + H+ + NADH  (cytoplasm)
   Genes: KLLA0_C09306g [Q6CTX5_KLULA]

9. phosphoserine transaminase, EC 2.6.1.52
   3-phospho-hydroxypyruvate + L-glutamate -> 2-oxoglutarate + 3-phospho-serine  (cytoplasm)
   Genes: SER1 [Q6CUH4_KLULA]

10. L-erythro-4-hydroxyglutamate:2-oxoglutarate aminotransferase, EC 2.6.1.1
   2-oxoglutarate + erythro-4-hydroxy-L-glutamic acid -> 4-hydroxy-2-oxoglutarate + L-glutamate  (cytoplasm)
   Genes: AAT2 [Q6CJL3_KLULA]

11. aspartate transaminase (reversible) (arm)
   L-glutamate + oxaloacetate -> pmet_r_0216_REV  (cytoplasm)
   Genes: AAT2 [Q6CJL3_KLULA] or AAT1 [Q6CK45_KLULA]

12. aspartate transaminase (reversible) (No1)
   4.8393e-07 prot_Q6CJL3 + pmet_r_0216_REV -> 2-oxoglutarate + L-aspartate  (cytoplasm)
   Genes: AAT2 [Q6CJL3_KLULA]

13. isocitrate dehydrogenase (NADP) (reversible), EC 1.1.1.42
   2-oxoglutarate + CO2 + NADPH -> isocitrate + NADP(+)  (cytoplasm)
   Genes: IDP2 [YLR174W]

14. isocitrate dehydrogenase (NADP), EC 1.1.1.42
   isocitrate + NADP(+) -> 2-oxoglutarate + CO2 + NADPH  (cytoplasm)
   Genes: IDP2 [YLR174W]

15. aspartate transaminase (arm)
   2-oxoglutarate + L-aspartate -> pmet_r_0216  (cytoplasm)
   Genes: AAT2 [Q6CJL3_KLULA] or AAT1 [Q6CK45_KLULA]

16. aspartate transaminase (No1)
   pmet_r_0216 + 8.6266e-07 prot_Q6CJL3 -> L-glutamate + oxaloacetate  (cytoplasm)
   Genes: AAT2 [Q6CJL3_KLULA]

17. malate dehydrogenase, cytoplasmic (reversible), EC 1.1.1.37
   H+ + NADH + oxaloacetate -> (S)-malate + NAD  (cytoplasm)
   Genes: MDH2 [Q6CP51_KLULA]

18. malate dehydrogenase, cytoplasmic, EC 1.1.1.37
   (S)-malate + NAD -> H+ + NADH + oxaloacetate  (cytoplasm)
   Genes: MDH2 [Q6CP51_KLULA]

19. phosphoenolpyruvate carboxykinase (No1)
   ATP + oxaloacetate + 7.3099e-06 prot_O43112 -> ADP + CO2 + phosphoenolpyruvate  (cytoplasm)
   Genes: PCK1 [PCKA_KLULA]

20. pyruvate kinase (No1)
   ADP + H+ + phosphoenolpyruvate + 1.1973e-06 prot_Q875M9 -> ATP + pyruvate  (cytoplasm)
   Genes: PYK2 [KPYK_KLULA]

21. pyruvate carboxylase (No1)
   ATP + bicarbonate + pyruvate + 4.6296e-06 prot_Q6CUD3 -> ADP + H+ + oxaloacetate + phosphate  (cytoplasm)
   Genes: KLLA0_C05764g [Q6CUD3_KLULA]

22. enolase (reversible) (No1)
   H2O + phosphoenolpyruvate + 8.1531e-06 prot_Q70CP7 -> 2-phospho-D-glyceric acid  (cytoplasm)
   Genes: ERR2 [ENO_KLULA]

23. enolase (No1)
   2-phospho-D-glyceric acid + 1.2077e-06 prot_Q70CP7 -> H2O + phosphoenolpyruvate  (cytoplasm)
   Genes: ERR2 [ENO_KLULA]

24. phosphoglycerate mutase (reversible) (arm)
   2-phospho-D-glyceric acid -> pmet_r_0893_REV  (cytoplasm)
   Genes: KLLA0_C06908g [Q6CU83_KLULA] or GPM1 [Q6CNK3_KLULA]

25. phosphoglycerate mutase (reversible) (No1)
   5.2411e-07 prot_Q6CU83 + pmet_r_0893_REV -> 3-phosphonato-D-glycerate(3-)  (cytoplasm)
   Genes: KLLA0_C06908g [Q6CU83_KLULA]

26. phosphoglycerate mutase (arm)
   3-phosphonato-D-glycerate(3-) -> pmet_r_0893  (cytoplasm)
   Genes: KLLA0_C06908g [Q6CU83_KLULA] or GPM1 [Q6CNK3_KLULA]

27. phosphoglycerate mutase (No1)
   pmet_r_0893 + 5.2411e-07 prot_Q6CU83 -> 2-phospho-D-glyceric acid  (cytoplasm)
   Genes: KLLA0_C06908g [Q6CU83_KLULA]

28. phosphoglycerate mutase (No2)
   5.2411e-07 prot_Q6CNK3 + pmet_r_0893 -> 2-phospho-D-glyceric acid  (cytoplasm)
   Genes: GPM1 [Q6CNK3_KLULA]

29. phosphoglycerate kinase (reversible) (No1)
   3-phosphonato-D-glycerate(3-) + ATP + 7.8468e-07 prot_P14828 -> 1,3-bisphospho-D-glycerate + ADP  (cytoplasm)
   Genes: PGK1 [PGK_KLULA]

30. glyceraldehyde-3-phosphate dehydrogenase (reversible) (No1)
   1,3-bisphospho-D-glycerate + H+ + NADH + 3.7742e-06 prot_Q6CX23 -> glyceraldehyde 3-phosphate + NAD + phosphate  (cytoplasm)

31. transaldolase (No1)
   glyceraldehyde 3-phosphate + sedoheptulose 7-phosphate + 2.1368e-05 prot_P34214 -> D-erythrose 4-phosphate + D-fructose 6-phosphate  (cytoplasm)
   Genes: TAL1 [TAL1_KLULA]

32. transketolase 2 (No1)
   D-erythrose 4-phosphate + D-xylulose 5-phosphate + 2.851e-06 prot_Q12630 -> D-fructose 6-phosphate + glyceraldehyde 3-phosphate  (cytoplasm)
   Genes: TKL2 [TKT1_KLULA]

33. phosphofructokinase (No1)
   ATP + D-fructose 6-phosphate + 7.7809e-07 prot_Q03216 -> ADP + D-fructose 1,6-bisphosphate + H+  (cytoplasm)
   Genes: PFK1 [PFKA2_KLULA]

34. fructose-bisphosphatase (No1)
   D-fructose 1,6-bisphosphate + H2O + 5.6689e-05 prot_Q05079 -> D-fructose 6-phosphate + phosphate  (cytoplasm)
   Genes: FBP1 [F16P_KLULA]

35. glucose-6-phosphate isomerase (reversible) (No1)
   D-fructose 6-phosphate + 4.2735e-07 prot_P12341 -> D-glucose 6-phosphate  (cytoplasm)
   Genes: PGI1 [G6PI_KLULA]

36. glucose 6-phosphate dehydrogenase (No1)
   D-glucose 6-phosphate + NADP(+) + 3.3467e-06 prot_P48828 -> 6-O-phosphono-D-glucono-1,5-lactone + H+ + NADPH  (cytoplasm)
   Genes: ZWF1 [G6PD_KLULA]

37. 6-phosphogluconolactonase, EC 3.1.1.31
   6-O-phosphono-D-glucono-1,5-lactone + H2O -> 6-phospho-D-gluconate + H+  (cytoplasm)
   Genes: KLLA0_A05390g [Q6CXV1_KLULA] or SOL3 [YHR163W]

38. phosphogluconate dehydrogenase (No1)
   6-phospho-D-gluconate + NADP(+) + 3.8052e-06 prot_F2Z6B1 -> CO2 + D-ribulose 5-phosphate + NADPH  (cytoplasm)
   Genes: GND2 [F2Z6B1_KLULA]

39. ribose-5-phosphate isomerase (No1)
   D-ribulose 5-phosphate + 0.00013889 prot_Q6CTD5 -> ribose-5-phosphate  (cytoplasm)
   Genes: RKI1 [RPIA_KLULA]

40. phosphoribosylpyrophosphate synthetase, EC 2.7.6.1
   ATP + ribose-5-phosphate -> AMP + H+ + PRPP  (cytoplasm)
   Genes: (PRS1 [Q6CWN3_KLULA] and PRS2 [YER099C]) or (PRS1 [Q6CWN3_KLULA] and PRS3 [Q6CIL4_KLULA]) or (PRS1 [Q6CWN3_KLULA] and KLLA0_E20373g [Q6CMG7_KLULA]) or (PRS2 [YER099C] and PRS5 [Q6CUL8_KLULA]) or (KLLA0_E20373g [Q6CMG7_KLULA] and PRS5 [Q6CUL8_KLULA])

41. transketolase 1 (No1)
   D-xylulose 5-phosphate + ribose-5-phosphate + 2.851e-06 prot_Q12630 -> glyceraldehyde 3-phosphate + sedoheptulose 7-phosphate  (cytoplasm)
   Genes: TKL2 [TKT1_KLULA]

42. fructose-bisphosphate aldolase (reversible) (No1)
   dihydroxyacetone phosphate + glyceraldehyde 3-phosphate + 0.13889 prot_Q9C2U0 -> D-fructose 1,6-bisphosphate  (cytoplasm)
   Genes: FBA1 [ALF_KLULA]

43. fructose-bisphosphate aldolase (No1)
   D-fructose 1,6-bisphosphate + 6.0386e-06 prot_Q9C2U0 -> dihydroxyacetone phosphate + glyceraldehyde 3-phosphate  (cytoplasm)
   Genes: FBA1 [ALF_KLULA]

44. D-fructose 1-phosphate D-glyceraldehyde-3-phosphate-lyase (reversible) (No1)
   D-glyceraldehyde + dihydroxyacetone phosphate + 0.13889 prot_Q9C2U0 -> D-fructose 1-phosphate  (cytoplasm)
   Genes: FBA1 [ALF_KLULA]

45. D-fructose 1-phosphate D-glyceraldehyde-3-phosphate-lyase (No1)
   D-fructose 1-phosphate + 4.5687e-05 prot_Q9C2U0 -> D-glyceraldehyde + dihydroxyacetone phosphate  (cytoplasm)
   Genes: FBA1 [ALF_KLULA]

46. sedoheptulose 1,7-bisphosphate D-glyceraldehyde-3-phosphate-lyase (reversible) (No1)
   D-erythrose 4-phosphate + dihydroxyacetone phosphate + 0.13889 prot_Q9C2U0 -> sedoheptulose 1,7-bisphosphate  (cytoplasm)
   Genes: FBA1 [ALF_KLULA]

47. sedoheptulose bisphosphatase, EC 3.1.3.37
   sedoheptulose 1,7-bisphosphate -> phosphate + sedoheptulose 7-phosphate  (cytoplasm)
   Genes: SHB17 [Q6CN66_KLULA]

48. phosphofructokinase (s7p) (No1)
   ATP + sedoheptulose 7-phosphate + 7.7809e-07 prot_Q03216 -> ADP + H+ + sedoheptulose 1,7-bisphosphate  (cytoplasm)
   Genes: PFK1 [PFKA2_KLULA]

49. sedoheptulose 1,7-bisphosphate D-glyceraldehyde-3-phosphate-lyase (No1)
   sedoheptulose 1,7-bisphosphate + 0.092593 prot_Q9C2U0 -> D-erythrose 4-phosphate + dihydroxyacetone phosphate  (cytoplasm)
   Genes: FBA1 [ALF_KLULA]

50. transaldolase (reversible) (No1)
   D-erythrose 4-phosphate + D-fructose 6-phosphate + 1.213e-05 prot_P34214 -> glyceraldehyde 3-phosphate + sedoheptulose 7-phosphate  (cytoplasm)
   Genes: TAL1 [TAL1_KLULA]

51. transketolase 1 (reversible) (No1)
   glyceraldehyde 3-phosphate + sedoheptulose 7-phosphate + 2.851e-06 prot_Q12630 -> D-xylulose 5-phosphate + ribose-5-phosphate  (cytoplasm)
   Genes: TKL2 [TKT1_KLULA]

52. ribulose 5-phosphate 3-epimerase (reversible) (No1)
   D-xylulose 5-phosphate + 2.1368e-07 prot_Q6CN60 -> D-ribulose 5-phosphate  (cytoplasm)
   Genes: RPE1 [Q6CN60_KLULA]

53. ribulose 5-phosphate 3-epimerase (No1)
   D-ribulose 5-phosphate + 2.1368e-07 prot_Q6CN60 -> D-xylulose 5-phosphate  (cytoplasm)
   Genes: RPE1 [Q6CN60_KLULA]

54. ribose-5-phosphate isomerase (reversible) (No1)
   ribose-5-phosphate + 8.0749e-08 prot_Q6CTD5 -> D-ribulose 5-phosphate  (cytoplasm)
   Genes: RKI1 [RPIA_KLULA]

55. transketolase 2 (reversible) (No1)
   D-fructose 6-phosphate + glyceraldehyde 3-phosphate + 2.851e-06 prot_Q12630 -> D-erythrose 4-phosphate + D-xylulose 5-phosphate  (cytoplasm)
   Genes: TKL2 [TKT1_KLULA]

56. triose-phosphate isomerase (reversible) (No1)
   glyceraldehyde 3-phosphate + 1.6633e-08 prot_Q6CJG5 -> dihydroxyacetone phosphate  (cytoplasm)
   Genes: TPI1 [TPIS_KLULA]

57. glucose-6-phosphate isomerase (No1)
   D-glucose 6-phosphate + 2.7778e-07 prot_P12341 -> D-fructose 6-phosphate  (cytoplasm)
   Genes: PGI1 [G6PI_KLULA]

58. phosphoglycerate mutase (reversible) (No2)
   5.2411e-07 prot_Q6CNK3 + pmet_r_0893_REV -> 3-phosphonato-D-glycerate(3-)  (cytoplasm)
   Genes: GPM1 [Q6CNK3_KLULA]

59. fumarase, cytoplasmic (reversible), EC 4.2.1.2
   (S)-malate -> fumarate + H2O  (cytoplasm)
   Genes: FUM1 [Q6CSH7_KLULA]

60. fumarase, cytoplasmic, EC 4.2.1.2
   fumarate + H2O -> (S)-malate  (cytoplasm)
   Genes: FUM1 [Q6CSH7_KLULA]

61. aspartate transaminase (No2)
   pmet_r_0216 + 8.6266e-07 prot_Q6CK45 -> L-glutamate + oxaloacetate  (cytoplasm)
   Genes: AAT1 [Q6CK45_KLULA]

62. cis-aconitate(3-) to isocitrate (reversible), EC 4.2.1.3
   isocitrate -> cis-aconitate + H2O  (cytoplasm)
   Genes: ACO1 [YLR304C]

63. cis-aconitate(3-) to isocitrate, EC 4.2.1.3
   cis-aconitate + H2O -> isocitrate  (cytoplasm)
   Genes: ACO1 [YLR304C]

64. isocitrate lyase (No1)
   isocitrate + 3.2951e-05 prot_Q8NJ72 -> glyoxylate + succinate  (cytoplasm)
   Genes: ICL1 [ACEA_KLULA]

65. alanine glyoxylate aminotransferase, EC 2.6.1.44
   glyoxylate + L-alanine -> L-glycine + pyruvate  (cytoplasm)
   Genes: AGX1 [Q6CKQ2_KLULA]

66. glycine hydroxymethyltransferase (reversible), EC 2.1.2.1
   5,10-methylenetetrahydrofolate + H2O + L-glycine -> L-serine + THF  (cytoplasm)
   Genes: SHM2 [YLR058C]

67. glycine hydroxymethyltransferase, EC 2.1.2.1
   L-serine + THF -> 5,10-methylenetetrahydrofolate + H2O + L-glycine  (cytoplasm)
   Genes: SHM2 [YLR058C]

68. 5,10-methylenetetrahydrofolate reductase (NADPH) (arm)
   5,10-methylenetetrahydrofolate + 2 H+ + NADPH -> pmet_r_0080  (cytoplasm)
   Genes: MET13 [Q6CKM1_KLULA] or MET12 [Q6CR34_KLULA]

69. 5,10-methylenetetrahydrofolate reductase (NADPH) (No1)
   pmet_r_0080 + 1.7361e-06 prot_Q6CKM1 -> 5-methyltetrahydrofolate + NADP(+)  (cytoplasm)
   Genes: MET13 [Q6CKM1_KLULA]

70. 5,10-methylenetetrahydrofolate reductase (NADPH) (No2)
   pmet_r_0080 + 1.7361e-06 prot_Q6CR34 -> 5-methyltetrahydrofolate + NADP(+)  (cytoplasm)
   Genes: MET12 [Q6CR34_KLULA]

71. L-serine deaminase, EC 4.3.1.17, 4.3.1.19
   L-serine -> ammonium + pyruvate  (cytoplasm)
   Genes: CHA1 [Q6CV26_KLULA]

72. malate synthase (No1)
   acetyl-CoA + glyoxylate + H2O + 1.7253e-06 prot_Q6CIU4 -> (S)-malate + CoA + H+  (cytoplasm)
   Genes: MLS1 [Q6CIU4_KLULA]

73. citrate to cis-aconitate(3-), cytoplasmic (reversible), EC 4.2.1.3
   cis-aconitate + H2O -> citrate  (cytoplasm)
   Genes: ACO1 [YLR304C]

74. citrate to cis-aconitate(3-), cytoplasmic, EC 4.2.1.3
   citrate -> cis-aconitate + H2O  (cytoplasm)
   Genes: ACO1 [YLR304C]

75. aspartate transaminase (reversible) (No2)
   4.8393e-07 prot_Q6CK45 + pmet_r_0216_REV -> 2-oxoglutarate + L-aspartate  (cytoplasm)
   Genes: AAT1 [Q6CK45_KLULA]

76. phosphoserine phosphatase (L-serine), EC 3.1.3.3
   3-phospho-serine + H2O -> L-serine + phosphate  (cytoplasm)
   Genes: SER2 [Q6CN02_KLULA]

77. isocitrate dehydrogenase (NADP+), peroxisomal, EC 1.1.1.42
   isocitrate + NADP(+) -> 2-oxoglutarate + CO2 + NADPH  (peroxisome)
   Genes: IDP3 [YNL009W]

78. aspartate transaminase, EC 2.6.1.1
   2-oxoglutarate + L-aspartate -> L-glutamate + oxaloacetate  (peroxisome)
   Genes: AAT2 [Q6CJL3_KLULA]

79. tyrosine transaminase, EC 2.6.1.1
   3-(4-hydroxyphenyl)pyruvate + L-glutamate -> 2-oxoglutarate + L-tyrosine  (peroxisome)
   Genes: AAT2 [Q6CJL3_KLULA]

80. L-erythro-4-hydroxyglutamate:2-oxoglutarate aminotransferase, EC 2.6.1.1
   2-oxoglutarate + erythro-4-hydroxy-L-glutamic acid -> 4-hydroxy-2-oxoglutarate + L-glutamate  (peroxisome)
   Genes: AAT2 [Q6CJL3_KLULA]

81. aspartate transaminase (reversible), EC 2.6.1.1
   L-glutamate + oxaloacetate -> 2-oxoglutarate + L-aspartate  (peroxisome)
   Genes: AAT2 [Q6CJL3_KLULA]

82. citrate synthase, peroxisomal, EC 2.3.3.16
   acetyl-CoA + H2O + oxaloacetate -> citrate + CoA + H+  (peroxisome)
   Genes: CIT2 [YCR005C]

83. malate dehydrogenase, peroxisomal (reversible) (No1)
   H+ [peroxisome] + NADH [peroxisome] + oxaloacetate [peroxisome] + 3.2413e-08 prot_Q6CJP3 [cytoplasm] -> (S)-malate [peroxisome] + NAD [peroxisome]
   Genes: MDH3 [Q6CJP3_KLULA]

84. malate dehydrogenase, peroxisomal (No1)
   (S)-malate [peroxisome] + NAD [peroxisome] + 1.5432e-05 prot_Q6CJP3 [cytoplasm] -> H+ [peroxisome] + NADH [peroxisome] + oxaloacetate [peroxisome]
   Genes: MDH3 [Q6CJP3_KLULA]

85. L-threonine deaminase, EC 4.3.1.17, 4.3.1.19
   L-threonine -> 2-oxobutanoate + ammonium  (cytoplasm)
   Genes: CHA1 [Q6CV26_KLULA]

86. methylisocitrate lyase, EC 4.1.3.30
   (2S,3R)-3-hydroxybutane-1,2,3-tricarboxylic acid -> pyruvate + succinate  (mitochondrion)
   Genes: ICL2 [Q6CNB1_KLULA]

87. L-alanine transaminase (reversible), EC 2.6.1.2
   L-glutamate + pyruvate -> 2-oxoglutarate + L-alanine  (mitochondrion)
   Genes: KLLA0_F19162g [Q6CJE9_KLULA]

88. L-alanine transaminase, EC 2.6.1.2
   2-oxoglutarate + L-alanine -> L-glutamate + pyruvate  (mitochondrion)
   Genes: KLLA0_F19162g [Q6CJE9_KLULA]

89. aspartate transaminase (No1)
   L-glutamate [mitochondrion] + oxaloacetate [mitochondrion] + 4.8393e-07 prot_Q6CK45 [cytoplasm] -> 2-oxoglutarate [mitochondrion] + L-aspartate [mitochondrion]
   Genes: AAT1 [Q6CK45_KLULA]

90. L-erythro-4-hydroxyglutamate:2-oxoglutarate aminotransferase (No1)
   2-oxoglutarate [mitochondrion] + erythro-4-hydroxy-L-glutamic acid [mitochondrion] + 8.6266e-07 prot_Q6CK45 [cytoplasm] -> 4-hydroxy-2-oxoglutarate [mitochondrion] + L-glutamate [mitochondrion]
   Genes: AAT1 [Q6CK45_KLULA]

91. oxoglutarate dehydrogenase (lipoamide) (No1)
   2-oxoglutarate [mitochondrion] + H+ [mitochondrion] + lipoamide [mitochondrion] + 4.2801e-07 prot_Q6CR80 [cytoplasm] + 4.2801e-07 prot_Q6CLA7 [cytoplasm] + 4.2801e-07 prot_Q6CQK0 [cytoplasm] -> CO2 [mitochondrion] + S(8)-succinyldihydrolipoamide [mitochondrion]
   Genes: KGD2 [Q6CQK0_KLULA] and LPD1 [Q6CR80_KLULA] and KGD1 [Q6CLA7_KLULA]

92. oxoglutarate dehydrogenase (dihydrolipoamide S-succinyltransferase) (No1)
   CoA [mitochondrion] + S(8)-succinyldihydrolipoamide [mitochondrion] + 3.0899e-07 prot_Q6CR80 [cytoplasm] + 3.0899e-07 prot_Q6CLA7 [cytoplasm] + 3.0899e-07 prot_Q6CQK0 [cytoplasm] -> dihydrolipoamide [mitochondrion] + succinyl-CoA [mitochondrion]
   Genes: KGD2 [Q6CQK0_KLULA] and LPD1 [Q6CR80_KLULA] and KGD1 [Q6CLA7_KLULA]

93. glycine-cleavage complex (lipoamide) (arm)
   dihydrolipoamide + NAD -> pmet_r_0505  (mitochondrion)
   Genes: (GCV3 [Q6CY31_KLULA] and GCV1 [Q6CW56_KLULA] and LPD1 [Q6CR80_KLULA] and GCV2 [Q6CR09_KLULA]) or (KGD2 [Q6CQK0_KLULA] and LPD1 [Q6CR80_KLULA] and KGD1 [Q6CLA7_KLULA])

94. glycine-cleavage complex (lipoamide) (No1)
   3.0899e-07 prot_Q6CR09 [cytoplasm] + 3.0899e-07 prot_Q6CR80 [cytoplasm] + 3.0899e-07 prot_Q6CW56 [cytoplasm] + 3.0899e-07 prot_Q6CY31 [cytoplasm] + pmet_r_0505 [mitochondrion] -> H+ [mitochondrion] + lipoamide [mitochondrion] + NADH [mitochondrion]
   Genes: GCV3 [Q6CY31_KLULA] and GCV1 [Q6CW56_KLULA] and LPD1 [Q6CR80_KLULA] and GCV2 [Q6CR09_KLULA]

95. glycine-cleavage complex (lipoamide) (No1)
   H+ [mitochondrion] + L-glycine [mitochondrion] + lipoamide [mitochondrion] + 4.2801e-07 prot_Q6CR09 [cytoplasm] + 4.2801e-07 prot_Q6CR80 [cytoplasm] + 4.2801e-07 prot_Q6CW56 [cytoplasm] + 4.2801e-07 prot_Q6CY31 [cytoplasm] -> CO2 [mitochondrion] + S(8)-aminomethyldihydrolipoamide [mitochondrion]
   Genes: GCV3 [Q6CY31_KLULA] and GCV1 [Q6CW56_KLULA] and LPD1 [Q6CR80_KLULA] and GCV2 [Q6CR09_KLULA]

96. glycine-cleavage system (lipoamide) (No1)
   S(8)-aminomethyldihydrolipoamide [mitochondrion] + THF [mitochondrion] + 3.0899e-07 prot_Q6CR09 [cytoplasm] + 3.0899e-07 prot_Q6CR80 [cytoplasm] + 3.0899e-07 prot_Q6CW56 [cytoplasm] + 3.0899e-07 prot_Q6CY31 [cytoplasm] -> 5,10-methylenetetrahydrofolate [mitochondrion] + ammonium [mitochondrion] + dihydrolipoamide [mitochondrion]
   Genes: GCV3 [Q6CY31_KLULA] and GCV1 [Q6CW56_KLULA] and LPD1 [Q6CR80_KLULA] and GCV2 [Q6CR09_KLULA]

97. glycine hydroxymethyltransferase (reversible) (No1)
   5,10-methylenetetrahydrofolate [mitochondrion] + H2O [mitochondrion] + L-glycine [mitochondrion] + 1.7581e-05 prot_Q6CLQ5 [cytoplasm] -> L-serine [mitochondrion] + THF [mitochondrion]
   Genes: SHM1 [GLYM_KLULA]

98. glycine hydroxymethyltransferase (No1)
   L-serine [mitochondrion] + THF [mitochondrion] + 1.8519e-05 prot_Q6CLQ5 [cytoplasm] -> 5,10-methylenetetrahydrofolate [mitochondrion] + H2O [mitochondrion] + L-glycine [mitochondrion]
   Genes: SHM1 [GLYM_KLULA]

99. glycine cleavage system (No1)
   L-glycine [mitochondrion] + NAD [mitochondrion] + THF [mitochondrion] + 3.0899e-07 prot_Q6CR09 [cytoplasm] + 3.0899e-07 prot_Q6CR80 [cytoplasm] + 3.0899e-07 prot_Q6CW56 [cytoplasm] + 3.0899e-07 prot_Q6CY31 [cytoplasm] -> 5,10-methylenetetrahydrofolate [mitochondrion] + ammonium [mitochondrion] + CO2 [mitochondrion] + NADH [mitochondrion]
   Genes: GCV3 [Q6CY31_KLULA] and GCV1 [Q6CW56_KLULA] and LPD1 [Q6CR80_KLULA] and GCV2 [Q6CR09_KLULA]

100. glycine-cleavage complex (lipoylprotein) (No1)
   H+ [mitochondrion] + L-glycine [mitochondrion] + lipoylprotein [mitochondrion] + 3.0899e-07 prot_Q6CR09 [cytoplasm] + 3.0899e-07 prot_Q6CR80 [cytoplasm] + 3.0899e-07 prot_Q6CW56 [cytoplasm] + 3.0899e-07 prot_Q6CY31 [cytoplasm] -> CO2 [mitochondrion] + S(8)-aminomethyldihydrolipoylprotein [mitochondrion]
   Genes: GCV3 [Q6CY31_KLULA] and GCV1 [Q6CW56_KLULA] and LPD1 [Q6CR80_KLULA] and GCV2 [Q6CR09_KLULA]

101. glycine-cleavage complex (lipoylprotein) (No1)
   S(8)-aminomethyldihydrolipoylprotein [mitochondrion] + THF [mitochondrion] + 3.0899e-07 prot_Q6CR09 [cytoplasm] + 3.0899e-07 prot_Q6CR80 [cytoplasm] + 3.0899e-07 prot_Q6CW56 [cytoplasm] + 3.0899e-07 prot_Q6CY31 [cytoplasm] -> 5,10-methylenetetrahydrofolate [mitochondrion] + ammonium [mitochondrion] + dihydrolipoylprotein [mitochondrion]
   Genes: GCV3 [Q6CY31_KLULA] and GCV1 [Q6CW56_KLULA] and LPD1 [Q6CR80_KLULA] and GCV2 [Q6CR09_KLULA]

102. glycine-cleavage complex (lipoylprotein) (No1)
   dihydrolipoylprotein [mitochondrion] + NAD [mitochondrion] + 3.0899e-07 prot_Q6CR09 [cytoplasm] + 3.0899e-07 prot_Q6CR80 [cytoplasm] + 3.0899e-07 prot_Q6CW56 [cytoplasm] + 3.0899e-07 prot_Q6CY31 [cytoplasm] -> H+ [mitochondrion] + lipoylprotein [mitochondrion] + NADH [mitochondrion]
   Genes: GCV3 [Q6CY31_KLULA] and GCV1 [Q6CW56_KLULA] and LPD1 [Q6CR80_KLULA] and GCV2 [Q6CR09_KLULA]

103. glycine-cleavage complex (lipoamide) (No2)
   3.0899e-07 prot_Q6CR80 [cytoplasm] + pmet_r_0505 [mitochondrion] + 3.0899e-07 prot_Q6CLA7 [cytoplasm] + 3.0899e-07 prot_Q6CQK0 [cytoplasm] -> H+ [mitochondrion] + lipoamide [mitochondrion] + NADH [mitochondrion]
   Genes: KGD2 [Q6CQK0_KLULA] and LPD1 [Q6CR80_KLULA] and KGD1 [Q6CLA7_KLULA]

104. succinate-CoA ligase (ADP-forming) (No1)
   ADP [mitochondrion] + phosphate [mitochondrion] + succinyl-CoA [mitochondrion] + 1.382e-06 prot_Q6CPP8 [cytoplasm] + 1.382e-06 prot_Q6CXU7 [cytoplasm] -> ATP [mitochondrion] + CoA [mitochondrion] + succinate [mitochondrion]
   Genes: LSC2 [Q6CXU7_KLULA] and LSC1 [Q6CPP8_KLULA]

105. succinate dehydrogenase (ubiquinone-6) (arm)
   succinate + ubiquinone-6 -> pmet_r_1021  (mitochondrion)
   Genes: (KLLA0_D18117g [Q6CQC7_KLULA] and YJL045W and SDH3 [Q6CNJ3_KLULA] and SDH2 [Q6CQ12_KLULA]) or (KLLA0_D18117g [Q6CQC7_KLULA] and SDH3 [Q6CNJ3_KLULA] and SDH1 [F2Z614_KLULA] and SDH2 [Q6CQ12_KLULA]) or (SHH4 [YLR164W] and YJL045W and SDH3 [Q6CNJ3_KLULA] and SDH2 [Q6CQ12_KLULA])

106. succinate dehydrogenase (ubiquinone-6) (No1)
   pmet_r_1021 [mitochondrion] + 1.6633e-06 prot_Q6CNJ3 [cytoplasm] + 1.6633e-06 prot_Q6CQ12 [cytoplasm] + 1.6633e-06 prot_Q6CQC7 [cytoplasm] -> fumarate [mitochondrion] + ubiquinol-6 [mitochondrion]
   Genes: KLLA0_D18117g [Q6CQC7_KLULA] and SDH3 [Q6CNJ3_KLULA] and SDH2 [Q6CQ12_KLULA]

107. fumarase, EC 4.2.1.2
   fumarate + H2O -> (S)-malate  (mitochondrion)
   Genes: FUM1 [Q6CSH7_KLULA]

108. malic enzyme (NAD), EC 1.1.1.38
   (S)-malate + NAD -> CO2 + NADH + pyruvate  (mitochondrion)
   Genes: MAE1 [Q6CMP6_KLULA]

109. pyruvate dehydrogenase (No1)
   CoA [mitochondrion] + NAD [mitochondrion] + pyruvate [mitochondrion] + 3.9739e-06 prot_Q6CR80 [cytoplasm] + 3.9739e-06 prot_O13366 [cytoplasm] + 3.9739e-06 prot_Q6CKM3 [cytoplasm] + 3.9739e-06 prot_Q6CL95 [cytoplasm] + 3.9739e-06 prot_Q6CNU8 [cytoplasm] -> acetyl-CoA [mitochondrion] + CO2 [mitochondrion] + NADH [mitochondrion]
   Genes: PDB1 [Q6CKM3_KLULA] and PDA1 [ODPA_KLULA] and LPD1 [Q6CR80_KLULA] and PDX1 [Q6CNU8_KLULA] and LAT1 [Q6CL95_KLULA]

110. acetyl-CoA C-acetyltransferase, EC 2.3.1.9
   2 acetyl-CoA -> acetoacetyl-CoA + CoA  (mitochondrion)
   Genes: ERG10 [Q6CR40_KLULA]

111. acetyl-CoA C-acetyltransferase (reversible), EC 2.3.1.9
   acetoacetyl-CoA + CoA -> 2 acetyl-CoA  (mitochondrion)
   Genes: ERG10 [Q6CR40_KLULA]

112. citrate synthase, EC 2.3.3.1
   acetyl-CoA + H2O + oxaloacetate -> citrate + CoA + H+  (mitochondrion)
   Genes: CIT1 [F2Z606_KLULA] or CIT3 [Q6CN97_KLULA]

113. citrate to cis-aconitate(3-), EC 4.2.1.3
   citrate -> cis-aconitate + H2O  (mitochondrion)
   Genes: ACO1 [YLR304C]

114. cis-aconitate(3-) to isocitrate, EC 4.2.1.3
   cis-aconitate + H2O -> isocitrate  (mitochondrion)
   Genes: ACO1 [YLR304C]

115. cis-aconitate(3-) to isocitrate (reversible), EC 4.2.1.3
   isocitrate -> cis-aconitate + H2O  (mitochondrion)
   Genes: ACO1 [YLR304C]

116. citrate to cis-aconitate(3-) (reversible), EC 4.2.1.3
   cis-aconitate + H2O -> citrate  (mitochondrion)
   Genes: ACO1 [YLR304C]

117. isocitrate dehydrogenase (NAD+) (No1)
   isocitrate [mitochondrion] + NAD [mitochondrion] + 9.2593e-06 prot_O94229 [cytoplasm] + 9.2593e-06 prot_O94230 [cytoplasm] -> 2-oxoglutarate [mitochondrion] + CO2 [mitochondrion] + NADH [mitochondrion]
   Genes: IDH1 [IDH1_KLULA] and IDH2 [IDH2_KLULA]

118. isocitrate dehydrogenase (No1)
   isocitrate [mitochondrion] + NADP(+) [mitochondrion] + 4.7646e-06 prot_Q6CKA1 [cytoplasm] -> 2-oxoglutarate [mitochondrion] + CO2 [mitochondrion] + NADPH [mitochondrion]
   Genes: IDP1 [Q6CKA1_KLULA]

119. malic enzyme (NADP), EC 1.1.1.38
   (S)-malate + NADP(+) -> CO2 + NADPH + pyruvate  (mitochondrion)
   Genes: MAE1 [Q6CMP6_KLULA]

120. fumarase (reversible), EC 4.2.1.2
   (S)-malate -> fumarate + H2O  (mitochondrion)
   Genes: FUM1 [Q6CSH7_KLULA]

121. succinate dehydrogenase (ubiquinone-6) (reversible) (arm)
   fumarate + ubiquinol-6 -> pmet_r_1021_REV  (mitochondrion)
   Genes: (KLLA0_D18117g [Q6CQC7_KLULA] and YJL045W and SDH3 [Q6CNJ3_KLULA] and SDH2 [Q6CQ12_KLULA]) or (KLLA0_D18117g [Q6CQC7_KLULA] and SDH3 [Q6CNJ3_KLULA] and SDH1 [F2Z614_KLULA] and SDH2 [Q6CQ12_KLULA]) or (SHH4 [YLR164W] and YJL045W and SDH3 [Q6CNJ3_KLULA] and SDH2 [Q6CQ12_KLULA])

122. succinate dehydrogenase (ubiquinone-6) (reversible) (No1)
   3.4897e-06 prot_Q6CNJ3 [cytoplasm] + 3.4897e-06 prot_Q6CQ12 [cytoplasm] + 3.4897e-06 prot_Q6CQC7 [cytoplasm] + pmet_r_1021_REV [mitochondrion] -> succinate [mitochondrion] + ubiquinone-6 [mitochondrion]
   Genes: KLLA0_D18117g [Q6CQC7_KLULA] and SDH3 [Q6CNJ3_KLULA] and SDH2 [Q6CQ12_KLULA]

123. succinate dehydrogenase (ubiquinone-6) (reversible) (No2)
   3.4897e-06 prot_Q6CNJ3 [cytoplasm] + 3.4897e-06 prot_Q6CQ12 [cytoplasm] + 3.4897e-06 prot_Q6CQC7 [cytoplasm] + 3.4897e-06 prot_F2Z614 [cytoplasm] + pmet_r_1021_REV [mitochondrion] -> succinate [mitochondrion] + ubiquinone-6 [mitochondrion]
   Genes: KLLA0_D18117g [Q6CQC7_KLULA] and SDH3 [Q6CNJ3_KLULA] and SDH1 [F2Z614_KLULA] and SDH2 [Q6CQ12_KLULA]

124. succinate dehydrogenase (ubiquinone-6) (reversible) (No3)
   3.4897e-06 prot_Q6CNJ3 [cytoplasm] + 3.4897e-06 prot_Q6CQ12 [cytoplasm] + pmet_r_1021_REV [mitochondrion] -> succinate [mitochondrion] + ubiquinone-6 [mitochondrion]
   Genes: SDH3 [Q6CNJ3_KLULA] and SDH2 [Q6CQ12_KLULA]

125. malate dehydrogenase (No1)
   (S)-malate [mitochondrion] + NAD [mitochondrion] + 1.5432e-05 prot_Q6CIK3 [cytoplasm] -> H+ [mitochondrion] + NADH [mitochondrion] + oxaloacetate [mitochondrion]
   Genes: MDH1 [Q6CIK3_KLULA]

126. 2-methylcitrate synthase, EC 2.3.3.1
   H2O + oxaloacetate + propionyl-CoA -> 2-methylcitrate + CoA + H+  (mitochondrion)
   Genes: CIT3 [Q6CN97_KLULA]

127. malate dehydrogenase (reversible) (No1)
   H+ [mitochondrion] + NADH [mitochondrion] + oxaloacetate [mitochondrion] + 3.2413e-08 prot_Q6CIK3 [cytoplasm] -> (S)-malate [mitochondrion] + NAD [mitochondrion]
   Genes: MDH1 [Q6CIK3_KLULA]

128. succinate dehydrogenase (ubiquinone-6) (No2)
   pmet_r_1021 [mitochondrion] + 1.6633e-06 prot_Q6CNJ3 [cytoplasm] + 1.6633e-06 prot_Q6CQ12 [cytoplasm] + 1.6633e-06 prot_Q6CQC7 [cytoplasm] + 1.6633e-06 prot_F2Z614 [cytoplasm] -> fumarate [mitochondrion] + ubiquinol-6 [mitochondrion]
   Genes: KLLA0_D18117g [Q6CQC7_KLULA] and SDH3 [Q6CNJ3_KLULA] and SDH1 [F2Z614_KLULA] and SDH2 [Q6CQ12_KLULA]

129. succinate dehydrogenase (ubiquinone-6) (No3)
   pmet_r_1021 [mitochondrion] + 1.6633e-06 prot_Q6CNJ3 [cytoplasm] + 1.6633e-06 prot_Q6CQ12 [cytoplasm] -> fumarate [mitochondrion] + ubiquinol-6 [mitochondrion]
   Genes: SDH3 [Q6CNJ3_KLULA] and SDH2 [Q6CQ12_KLULA]

130. acetyl-CoA synthetase (No1)
   acetate [mitochondrion] + ATP [mitochondrion] + CoA [mitochondrion] + 2.9551e-08 prot_O60011 [cytoplasm] -> acetyl-CoA [mitochondrion] + AMP [mitochondrion] + diphosphate [mitochondrion]
   Genes: ACS1 [ACS1_KLULA]

131. aldehyde dehydrogenase (2-methylbutanol, NAD) (No1)
   2-methylbutanal + H+ + NADH + 8.0515e-06 prot_Q6CR27 -> 2-methylbutanol + NAD  (cytoplasm)
   Genes: SFA1 [Q6CR27_KLULA]

132. aldehyde dehydrogenase (2-phenylethanol, NAD) (No1)
   H+ + NADH + phenylacetaldehyde + 8.0515e-06 prot_Q6CR27 -> 2-phenylethanol + NAD  (cytoplasm)
   Genes: SFA1 [Q6CR27_KLULA]

133. aldehyde dehydrogenase (isoamyl alcohol, NAD) (No1)
   3-methylbutanal + H+ + NADH + 8.0515e-06 prot_Q6CR27 -> isoamylol + NAD  (cytoplasm)
   Genes: SFA1 [Q6CR27_KLULA]

134. aldehyde dehydrogenase (isobutyl alcohol, NAD) (No1)
   H+ + isobutyraldehyde + NADH + 8.0515e-06 prot_Q6CR27 -> isobutanol + NAD  (cytoplasm)
   Genes: SFA1 [Q6CR27_KLULA]

135. aldehyde dehydrogenase (tryptophol, NAD) (No1)
   H+ + indol-3-ylacetaldehyde + NADH + 8.0515e-06 prot_Q6CR27 -> NAD + tryptophol  (cytoplasm)
   Genes: SFA1 [Q6CR27_KLULA]

136. catalase (No1)
   2 hydrogen peroxide + 3.268e-10 prot_Q6CQS8 -> 2 H2O + oxygen  (cytoplasm)
   Genes: CTT1 [Q6CQS8_KLULA]

137. catalase (No1)
   2 hydrogen peroxide [peroxisome] + 3.268e-10 prot_Q6CR58 [cytoplasm] -> 2 H2O [peroxisome] + oxygen [peroxisome]
   Genes: CTA1 [Q6CR58_KLULA]

138. cysteine synthase (No1)
   hydrogen sulfide + O-acetyl-L-serine + 1.1973e-06 prot_Q92441 -> acetate + H+ + L-cysteine  (cytoplasm)
   Genes: MET17 [CYSD_KLULA]

139. acetyl-CoA synthetase (No1)
   acetate + ATP + CoA + 2.9551e-08 prot_O60011 -> acetyl-CoA + AMP + diphosphate  (cytoplasm)
   Genes: ACS1 [ACS1_KLULA]

140. acetyl-CoA C-acetyltransferase, EC 2.3.1.9
   2 acetyl-CoA -> acetoacetyl-CoA + CoA  (cytoplasm)
   Genes: ERG10 [Q6CR40_KLULA]

141. acetyl-CoA C-acetyltransferase (reversible), EC 2.3.1.9
   acetoacetyl-CoA + CoA -> 2 acetyl-CoA  (cytoplasm)
   Genes: ERG10 [Q6CR40_KLULA]

142. hexokinase (D-fructose:ATP) (No1)
   ATP + D-fructose + 4.4587e-06 prot_P33284 -> ADP + D-fructose 6-phosphate + H+  (cytoplasm)
   Genes: HXK2 [HXK_KLULA]

143. hexokinase (D-glucose:ATP) (No1)
   ATP + D-glucose + 0.00016633 prot_P33284 -> ADP + D-glucose 6-phosphate + H+  (cytoplasm)

144. hexokinase (D-mannose:ATP) (No1)
   ATP + D-mannose + 4.4587e-06 prot_P33284 -> ADP + D-mannose 6-phosphate + H+  (cytoplasm)
   Genes: HXK2 [HXK_KLULA]

145. L-threonine deaminase (No1)
   L-threonine [mitochondrion] + 9.6787e-07 prot_Q6CMJ3 [cytoplasm] -> 2-oxobutanoate [mitochondrion] + ammonium [mitochondrion]
   Genes: ILV1 [Q6CMJ3_KLULA]

146. malate synthase (No1)
   acetyl-CoA [peroxisome] + glyoxylate [peroxisome] + H2O [peroxisome] + 1.7253e-06 prot_Q6CIU4 [cytoplasm] -> (S)-malate [peroxisome] + CoA [peroxisome] + H+ [peroxisome]
   Genes: MLS1 [Q6CIU4_KLULA]

147. O-acetylhomoserine (thiol)-lyase (No1)
   methanethiol + O-acetyl-L-homoserine + 1.2801e-07 prot_Q92441 -> acetate + H+ + L-methionine  (cytoplasm)
   Genes: MET17 [CYSD_KLULA]

148. O-acetylhomoserine (thiol)-lyase (No1)
   hydrogen sulfide + O-acetyl-L-homoserine + 2.3148e-05 prot_Q92441 -> acetate + H+ + L-homocysteine  (cytoplasm)
   Genes: MET17 [CYSD_KLULA]

149. tetrahydrofolate aminomethyltransferase (No1)
   5,10-methenyl-THF [mitochondrion] + H2O [mitochondrion] + 3.0899e-07 prot_Q6CR09 [cytoplasm] + 3.0899e-07 prot_Q6CR80 [cytoplasm] + 3.0899e-07 prot_Q6CW56 [cytoplasm] + 3.0899e-07 prot_Q6CY31 [cytoplasm] -> 5-formyltetrahydrofolic acid [mitochondrion] + H+ [mitochondrion]
   Genes: GCV3 [Q6CY31_KLULA] and GCV1 [Q6CW56_KLULA] and LPD1 [Q6CR80_KLULA] and GCV2 [Q6CR09_KLULA]

150. formaldehyde dehydrogenase (No1)
   formaldehyde + glutathione + NAD + 0.0010404 prot_Q6CR27 -> H+ + NADH + S-formylglutathione  (cytoplasm)
   Genes: SFA1 [Q6CR27_KLULA]

151. S-formylglutathione hydralase (No1)
   H2O + S-formylglutathione + 9.7466e-06 prot_Q6CLM1 -> formate + glutathione + H+  (cytoplasm)
   Genes: KLLA0_F01947g [Q6CLM1_KLULA]

152. S-formylglutathione hydralase (reversible) (No1)
   formate + glutathione + H+ + 2.3946e-06 prot_Q6CLM1 -> H2O + S-formylglutathione  (cytoplasm)
   Genes: KLLA0_F01947g [Q6CLM1_KLULA]

153. itaconate-CoA ligase (ADP-forming) (No1)
   ATP [mitochondrion] + CoA [mitochondrion] + itaconate [mitochondrion] + 4.7241e-06 prot_Q6CPP8 [cytoplasm] + 4.7241e-06 prot_Q6CXU7 [cytoplasm] -> ADP [mitochondrion] + itaconyl-CoA [mitochondrion] + phosphate [mitochondrion]
   Genes: LSC2 [Q6CXU7_KLULA] and LSC1 [Q6CPP8_KLULA]

154. itaconate-CoA ligase (ADP-forming) (reversible) (No1)
   ADP [mitochondrion] + itaconyl-CoA [mitochondrion] + phosphate [mitochondrion] + 1.2626e-05 prot_Q6CPP8 [cytoplasm] + 1.2626e-05 prot_Q6CXU7 [cytoplasm] -> ATP [mitochondrion] + CoA [mitochondrion] + itaconate [mitochondrion]
   Genes: LSC2 [Q6CXU7_KLULA] and LSC1 [Q6CPP8_KLULA]

Subsystem: Carbon metabolism